Organism: Dictyobacter kobayashii. Proteins placed by automatic annotation (unreviewed entries).

Sub-pathway: L-cysteine from L-homocysteine and L-serine
Step 1 of 2: cystathionine beta-synthase (EC 4.2.1.22). Genes: KDK_01230 (A0A402AAX1)
  L-homocysteine + L-serine = L,L-cystathionine + H2O [RHEA:10112]

Pathway: L-cysteine biosynthesis (amino-acid biosynthesis) in Dictyobacter kobayashii.
